Organism: Aurantiacibacter luteus. Proteins placed by automatic annotation (unreviewed entries).

Sub-pathway: GMP from XMP (L-Gln route)
Step 1 of 1: GMP synthase (glutamine-hydrolyzing) (EC 6.3.5.2). Genes: guaA (AAW00_07855, A0A0G9MU26)
  XMP + L-glutamine + ATP + H2O = GMP + L-glutamate + AMP + diphosphate + 2 H(+) [RHEA:11680]

Pathway: GMP biosynthesis (purine metabolism) in Aurantiacibacter luteus.
